A KEGG organism pathway
Organism: Haloquadratum walsbyi C23 (Prokaryotes > Archaea > Methanobacteriota > Haloquadratum)
Derived from the reference map by orthology, which does not show that the pathway is active here.

Reaction sequence 1 (genes listed for only part of it):
1) Acetyl-CoA => Pyruvate. 2 Reduced ferredoxin + Acetyl-CoA + CO2 + 2 H+ <=> 2 Oxidized ferredoxin + Pyruvate + CoA (R01196, EC 1.2.7.1, 1.2.7.11). Catalysed by pyruvate ferredoxin oxidoreductase alpha subunit: porA (Hqrw_3880); pyruvate ferredoxin oxidoreductase beta subunit: porB (Hqrw_3879); 2-oxoglutarate/2-oxoacid ferredoxin oxidoreductase subunit alpha: korA (Hqrw_1637); 2-oxoglutarate/2-oxoacid ferredoxin oxidoreductase subunit beta: korB (Hqrw_1636).
2) Pyruvate => Phosphoenolpyruvate. ATP + Pyruvate + H2O <=> AMP + Phosphoenolpyruvate + Orthophosphate (R00199, EC 2.7.9.2). Catalysed by pyruvate, water dikinase: ppsA2 (Hqrw_3370), ppsA1 (Hqrw_1676).
3) Phosphoenolpyruvate => Oxaloacetate. Orthophosphate + Oxaloacetate <=> H2O + Phosphoenolpyruvate + CO2 (R00345, EC 4.1.1.31). Catalysed by phosphoenolpyruvate carboxylase: ppc (Hqrw_3759).
4) Oxaloacetate => (S)-Malate. (S)-Malate + NAD+ <=> Oxaloacetate + NADH + H+ (R00342, EC 1.1.1.37). Catalysed by malate dehydrogenase: mdh (Hqrw_3988).
5) (S)-Malate <=> Fumarate. (S)-Malate <=> Fumarate + H2O (R01082, EC 4.2.1.2). Catalysed by fumarate hydratase, class II: fumC (Hqrw_2768).
6) Fumarate <=> Succinate. Quinone + Succinate <=> Hydroquinone + Fumarate (R02164, EC 1.3.5.1). Catalysed by succinate dehydrogenase flavoprotein subunit: sdhA2 (Hqrw_2732), sdhA1 (Hqrw_3508); succinate dehydrogenase iron-sulfur subunit: sdhB (Hqrw_3509); succinate dehydrogenase cytochrome b subunit: sdhC (Hqrw_3511); succinate dehydrogenase membrane anchor subunit: sdhD (Hqrw_3510).
7) Succinate => Succinyl-CoA. ATP + Succinate + CoA <=> ADP + Orthophosphate + Succinyl-CoA (R00405, EC 6.2.1.5). Catalysed by succinyl-CoA synthetase alpha subunit: sucD (Hqrw_3250); succinyl-CoA synthetase beta subunit: sucC (Hqrw_3251).
8) Succinyl-CoA => 2-Oxoglutarate. 2 Reduced ferredoxin + Succinyl-CoA + CO2 + 2 H+ <=> 2 Oxidized ferredoxin + 2-Oxoglutarate + CoA (R01197, EC 1.2.7.11, 1.2.7.3). Catalysed by 2-oxoglutarate/2-oxoacid ferredoxin oxidoreductase subunit alpha: korA; 2-oxoglutarate/2-oxoacid ferredoxin oxidoreductase subunit beta: korB.
9) 2-Oxoglutarate => Isocitrate. Isocitrate + NADP+ <=> 2-Oxoglutarate + CO2 + NADPH + H+ (R00267, EC 1.1.1.42). Catalysed by isocitrate dehydrogenase: icd (Hqrw_3774).
10) Isocitrate => cis-Aconitate. Isocitrate <=> cis-Aconitate + H2O (R01900, EC 4.2.1.3). Catalysed by aconitate hydratase: citB (Hqrw_3652).
11) cis-Aconitate => Citrate. Citrate <=> cis-Aconitate + H2O (R01325, EC 4.2.1.3). Catalysed by aconitate hydratase: citB.
12) Citrate => (3S)-Citryl-CoA. Reaction R01322. No gene is listed for this step.
13) (3S)-Citryl-CoA => Oxaloacetate + Acetyl-CoA. Reaction R00354. No gene is listed for this step.

Further reactions:
  (S)-Methylmalonyl-CoA => (R)-Methylmalonyl-CoA. (R)-Methylmalonyl-CoA <=> (S)-Methylmalonyl-CoA (R02765, EC 5.1.99.1). Catalysed by methylmalonyl-CoA/ethylmalonyl-CoA epimerase: mce (Hqrw_2663).
  (R)-Methylmalonyl-CoA <=> Succinyl-CoA (R00833, EC 5.4.99.2). Catalysed by methylmalonyl-CoA mutase, N-terminal domain: mmcA (Hqrw_2661); methylmalonyl-CoA mutase, C-terminal domain: mmcB (Hqrw_2545).
  Acetoacetyl-CoA => Acetyl-CoA. 2 Acetyl-CoA <=> CoA + Acetoacetyl-CoA (R00238, EC 2.3.1.9). Catalysed by acetyl-CoA C-acetyltransferase: acaB1 (Hqrw_1699), acaB2 (Hqrw_2551).
  Formate + Tetrahydrofolate => 10-Formyltetrahydrofolate. Tetrahydrofolate + Formate + ATP <=> ADP + Orthophosphate + 10-Formyltetrahydrofolate (R00943, EC 6.3.4.3). Catalysed by formate--tetrahydrofolate ligase: fhs (Hqrw_1900).
  10-Formyltetrahydrofolate => 5,10-Methenyltetrahydrofolate. 5,10-Methenyltetrahydrofolate + H2O <=> 10-Formyltetrahydrofolate + H+ (R01655, EC 3.5.4.9). Catalysed by methylenetetrahydrofolate dehydrogenase (NADP+) / methenyltetrahydrofolate cyclohydrolase: folD (Hqrw_3162).
  5,10-Methenyltetrahydrofolate => 5,10-Methylenetetrahydrofolate. 5,10-Methylenetetrahydrofolate + NADP+ <=> 5,10-Methenyltetrahydrofolate + NADPH (R01220, EC 1.5.1.5). Catalysed by methylenetetrahydrofolate dehydrogenase (NADP+) / methenyltetrahydrofolate cyclohydrolase: folD.
  5,10-Methylenetetrahydrofolate => 5-Methyltetrahydrofolate. 5-Methyltetrahydrofolate + NAD+ <=> 5,10-Methylenetetrahydrofolate + NADH + H+ (R07168, EC 1.5.1.54). Catalysed by methylenetetrahydrofolate reductase (NADH): Hqrw_1885.
  Acetate => Acetyl-CoA. ATP + Acetate + CoA <=> AMP + Diphosphate + Acetyl-CoA (R00235, EC 6.2.1.1). Catalysed by acetyl-CoA synthetase: acs1 (Hqrw_1639).

The pathway described above: Carbon fixation pathways in prokaryotes - Haloquadratum walsbyi C23
KEGG pathway hwc00720
Class: Metabolism > Energy metabolism
